Organism: Aspergillus niger CBS 513.88. Proteins placed by automatic annotation (unreviewed entries).

Sub-pathway: L-homocysteine from S-adenosyl-L-homocysteine
Step 1 of 1: adenosylhomocysteinase (EC 3.13.2.1). Genes: An08g01960 (A2QQB9)
  S-adenosyl-L-homocysteine + H2O = L-homocysteine + adenosine [RHEA:21708]

Pathway: L-homocysteine biosynthesis (amino-acid biosynthesis) in Aspergillus niger CBS 513.88.
